AGORA2 Pantoea agglomerans 4: Cell wall biosynthesis
Organism: Pantoea agglomerans 4
35 reactions and 19 genes.
Reactions are grouped by the subsystem they have in other AGORA2 strains.

- Acetyl-CoA + D-Glucosamine 1-phosphate => N-Acetyl-D-glucosamine 1-phosphate + Coenzyme A + proton in the cytoplasm. glucosamine-1-phosphate N-acetyltransferase (EC 2.3.1.157), encoded by Pantoea_agglomerans_4__.RAST.CDS.142 and Pantoea_agglomerans_4__.RAST.CDS.142.
- ATP + Ammonium + Undecaprenyl-diphospho-N-acetylmuramoyl-(N-acetylglucosamine)-L-alanyl-D-glutamyl-L-lysyl-D-alanyl-D-alanine => ADP + proton + hydrogenphosphate + Undecaprenyl-diphospho-N-acetylmuramoyl-(N-acetylglucosamine)-L-alanyl-D-glutaminyl-L-lysyl-D-alanyl-D-alanine in the cytoplasm. glutamine synthetase (uaaAgld) (EC 6.3.1.2), encoded by Pantoea_agglomerans_4__.RAST.CDS.100.
- Glycerol 3-phosphate + fa6coa,Iso-C16:0 CoA Isohexadecanoyl-CoA <=> 1-hexadecanoyl-sn-glycerol 3-phosphate + Coenzyme A in the cytoplasm. Hexadecanoyl(palmitoyl)-glycerol-3-phosphate O-acyltransferase, encoded by Pantoea_agglomerans_4__.RAST.CDS.379 or (Pantoea_agglomerans_4__.RAST.CDS.3285 and Pantoea_agglomerans_4__.RAST.CDS.1543).
- D-Glucosamine 1-phosphate <=> D-Glucosamine 6-phosphate in the cytoplasm. phosphoglucosamine mutase (EC 5.4.2.10), encoded by Pantoea_agglomerans_4__.RAST.CDS.550.
- Glycerol 3-phosphate + Stearoyl-CoA (n-C18:0CoA) => 1-octadecanoyl-sn-glycerol 3-phosphate + Coenzyme A in the cytoplasm. Stearoyl-glycerol-3-phosphate O-acyltransferase, encoded by Pantoea_agglomerans_4__.RAST.CDS.379 or (Pantoea_agglomerans_4__.RAST.CDS.1543 and Pantoea_agglomerans_4__.RAST.CDS.3285).
- Glycerol 3-phosphate + Tetradecanoyl-CoA (n-C14:0CoA) <=> 1-tetradecanoyl-sn-glycerol 3-phosphate + Coenzyme A in the cytoplasm. Tetradecanoyl-CoA(myristoyl)-glycerol-3-phosphate O-acyltransferase, encoded by Pantoea_agglomerans_4__.RAST.CDS.379 or (Pantoea_agglomerans_4__.RAST.CDS.3285 and Pantoea_agglomerans_4__.RAST.CDS.1543).
- Acetyl-CoA + dTDP-4-amino-4,6-dideoxy-D-galactose => Coenzyme A + dTDP-4-acetamido-4,6-dideoxy-D-galactose + proton in the cytoplasm. dTDP-4-amino-4,6-dideoxy-D-glucose acetyltransferase (EC 2.3.1.210), encoded by Pantoea_agglomerans_4__.RAST.CDS.271.
- dTDP-4-dehydro-6-deoxy-alpha-D-glucose(2-) => dTDP-4-dehydro-6-deoxy-L-mannose(2-) in the cytoplasm. DTDP-4-Dehydrorhamnose 3, 5-Epimerase (EC 5.1.3.13), no gene assigned.
- Myristoyllipoteichoic acid (n=24), linked, unsubstituted + 24 UDP-N-acetyl-alpha-D-glucosamine(2-) <=> 24 proton + Myristoyllipoteichoic acid (n=24), linked, N-acetyl-D-glucosamine + 24 UDP in the cytoplasm. myristoyl-lipoteichoic acid synthesis (n=24), linked, N-acetylglucosamine substituted (EC 2.7.8.-), encoded by Pantoea_agglomerans_4__.RAST.CDS.265.
- Palmitoyllipoteichoic acid (n=24), linked, unsubstituted + 24 UDP-N-acetyl-alpha-D-glucosamine(2-) <=> 24 proton + Palmitoyllipoteichoic acid (n=24), linked, N-acetyl-D-glucosamine + 24 UDP in the cytoplasm. palmitoyl-lipoteichoic acid synthesis (n=24), linked, N-acetylglucosamine substituted (EC 2.7.8.-), encoded by Pantoea_agglomerans_4__.RAST.CDS.265.
- Stearoyllipoteichoic acid (n=24), linked, unsubstituted + 24 UDP-N-acetyl-alpha-D-glucosamine(2-) <=> 24 proton + Stearoyllipoteichoic acid (n=24), linked, N-acetyl-D-glucosamine + 24 UDP in the cytoplasm. stearoyl-lipoteichoic acid synthesis (n=24), linked, N-acetylglucosamine substituted (EC 2.7.8.-), encoded by Pantoea_agglomerans_4__.RAST.CDS.265.
- Anteisopentadecanoyllipoteichoic acid (n=24), linked, unsubstituted + 24 UDP-N-acetyl-alpha-D-glucosamine(2-) <=> Anteisopentadecanoyllipoteichoic acid (n=24), linked, N-acetyl-D-glucosamine + 24 proton + 24 UDP in the cytoplasm. anteisopentadecanoyl-lipoteichoic acid synthesis (n=24), linked, N-acetylglucosamine substituted (EC 2.7.8.-), encoded by Pantoea_agglomerans_4__.RAST.CDS.265.
- Anteisoheptadecanoyllipoteichoic acid (n=24), linked, unsubstituted + 24 UDP-N-acetyl-alpha-D-glucosamine(2-) <=> Anteisoheptadecanoyllipoteichoic acid (n=24), linked, N-acetyl-D-glucosamine + 24 proton + 24 UDP in the cytoplasm. anteisoheptadecanoyl-lipoteichoic acid synthesis (n=24), linked, N-acetylglucosamine substituted (EC 2.7.8.-), encoded by Pantoea_agglomerans_4__.RAST.CDS.265.
- Isotetradecanoyllipoteichoic acid (n=24), linked, unsubstituted + 24 UDP-N-acetyl-alpha-D-glucosamine(2-) <=> 24 proton + Isotetradecanoyllipoteichoic acid (n=24), linked, N-acetyl-D-glucosamine + 24 UDP in the cytoplasm. isotetradecanoyl-lipoteichoic acid synthesis (n=24), linked, N-acetylglucosamine substituted (EC 2.7.8.-), encoded by Pantoea_agglomerans_4__.RAST.CDS.265.
- Isopentadecanoyllipoteichoic acid (n=24), linked, unsubstituted + 24 UDP-N-acetyl-alpha-D-glucosamine(2-) <=> 24 proton + Isopentadecanoyllipoteichoic acid (n=24), linked, N-acetyl-D-glucosamine + 24 UDP in the cytoplasm. isopentadecanoyl-lipoteichoic acid synthesis (n=24), linked, N-acetylglucosamine substituted (EC 2.7.8.-), encoded by Pantoea_agglomerans_4__.RAST.CDS.265.
- Isohexadecanoyllipoteichoic acid (n=24), linked, unsubstituted + 24 UDP-N-acetyl-alpha-D-glucosamine(2-) <=> 24 proton + Isohexadecanoyllipoteichoic acid (n=24), linked, N-acetyl-D-glucosamine + 24 UDP in the cytoplasm. isohexadecanoyl-lipoteichoic acid synthesis (n=24), linked, N-acetylglucosamine substituted (EC 2.7.8.-), encoded by Pantoea_agglomerans_4__.RAST.CDS.265.
- Isoheptadecanoyllipoteichoic acid (n=24), linked, unsubstituted + 24 UDP-N-acetyl-alpha-D-glucosamine(2-) <=> 24 proton + Isoheptadecanoyllipoteichoic acid (n=24), linked, N-acetyl-D-glucosamine + 24 UDP in the cytoplasm. isoheptadecanoyl-lipoteichoic acid synthesis (n=24), linked, N-acetylglucosamine substituted (EC 2.7.8.-), encoded by Pantoea_agglomerans_4__.RAST.CDS.265.
- Peptidoglycan polymer (n-1 subunits) + Prenol-45n teichoic acid-alanine substituted <=> glycerol teichoic acid (n=45), linked, D-ala substituted + Undecaprenyl phosphate in the cytoplasm. Teichoic acid D-alanine substituted export, encoded by unknown gene and Pantoea_agglomerans_4__.RAST.CDS.2578.
- UDP-N-acetyl-alpha-D-glucosamine(2-) + Undecaprenyl phosphate => UMP + Undecaprenyl diphospho N-acetyl-glucosamine in the cytoplasm. UDP-N-acetylglucosamine:undecaprenylphosphate N-acetylglucosamine -1-phosphate transferase (EC 2.7.8.33), encoded by Pantoea_agglomerans_4__.RAST.CDS.265.
- UDP-N-acetylmuramoyl-L-alanyl-gamma-D-glutamyl-L-lysyl-D-alanyl-D-alanine + Undecaprenyl phosphate => Undecaprenyl-diphospho-N-acetylmuramoyl-L-alanyl-gamma-D-glutamyl-L-lysyl-D-alanyl-D-alanine + UMP in the cytoplasm. phospho-N-acetylmuramoyl-pentapeptide-transferase (gamma-glutamate) (EC 2.7.8.13), encoded by Pantoea_agglomerans_4__.RAST.CDS.760.
- Undecaprenyl-diphospho-N-acetylmuramoyl-L-alanyl-gamma-D-glutamyl-L-lysyl-D-alanyl-D-alanine + UDP-N-acetyl-alpha-D-glucosamine(2-) => proton + Undecaprenyl-diphospho-N-acetylmuramoyl-(N-acetylglucosamine)-L-alanyl-gamma-D-glutamyl-L-lysyl-D-alanyl-D-alanine + UDP in the cytoplasm. UDP-N-acetylglucosamine-N-acetylmuramyl-(pentapeptide)pyrophosphoryl-undecaprenol N-acetylglucosamine transferase (EC 2.4.1.227), encoded by Pantoea_agglomerans_4__.RAST.CDS.763.
- ATP + Ammonium + Undecaprenyl-diphospho-N-acetylmuramoyl-(N-acetylglucosamine)-L-alanyl-gamma-D-glutamyl-L-lysyl-D-alanyl-D-alanine => ADP + proton + hydrogenphosphate + Undecaprenyl-diphospho-N-acetylmuramoyl-(N-acetylglucosamine)-L-alanyl-D-isoglutaminyl-L-lysyl-D-alanyl-D-alanine in the cytoplasm. glutamine synthetase (uaaGgla) (EC 6.3.1.2), encoded by Pantoea_agglomerans_4__.RAST.CDS.100.
- Undecaprenyl phosphate + UDP-N-acetylmuramoyl-L-alanyl-D-glutamyl-meso-2,6-diaminopimeloyl-D-alanyl-D-alanine => Undecaprenyl-diphospho-N-acetylmuramoyl-L-alanyl-D-glutamyl-meso-2,6-diaminopimeloyl-D-alanyl-D-alanine + UMP in the cytoplasm. phospho-N-acetylmuramoyl-pentapeptide-transferase (meso-2,6-diaminopimelate) (EC 2.7.8.13), encoded by Pantoea_agglomerans_4__.RAST.CDS.760.
- UDP-N-acetyl-alpha-D-glucosamine(2-) + Undecaprenyl-diphospho-N-acetylmuramoyl-L-alanyl-D-glutamyl-meso-2,6-diaminopimeloyl-D-alanyl-D-alanine => proton + Undecaprenyl-diphospho-N-acetylmuramoyl-(N-acetylglucosamine)-L-ala-D-glu-meso-2,6-diaminopimeloyl-D-ala-D-ala + UDP in the cytoplasm. UDP-N-acetylglucosamine-N-acetylmuramyl-(pentapeptide)pyrophosphoryl-undecaprenol N-acetylglucosamine transferase (EC 2.4.1.227), encoded by Pantoea_agglomerans_4__.RAST.CDS.763.
- ATP + Ammonium + Undecaprenyl-diphospho-N-acetylmuramoyl-(N-acetylglucosamine)-L-ala-D-glu-meso-2,6-diaminopimeloyl-D-ala-D-ala => ADP + proton + hydrogenphosphate + Undecaprenyl-diphospho-N-acetylmuramoyl-(N-acetylglucosamine)-L-alanyl-D-glutaminyl-meso-2,6-diaminopimeloyl-D-alanyl-D-alanine in the cytoplasm. glutamine synthetase (uaagmda) (EC 6.3.1.2), encoded by Pantoea_agglomerans_4__.RAST.CDS.100.
- Peptidoglycan polymer (n-1 subunits) + proton + Undecaprenyl-diphospho-N-acetylmuramoyl-(N-acetylglucosamine)-L-ala-D-glu-meso-2,6-diaminopimeloyl-D-ala-D-ala => Peptidoglycan polymer (n subunits) + Carbon dioxide + Undecaprenyl diphosphate in the cytoplasm. Peptidoglycan subunit synthesis, encoded by Pantoea_agglomerans_4__.RAST.CDS.826 or Pantoea_agglomerans_4__.RAST.CDS.3536.
- Water + Undecaprenyl diphosphate => proton + hydrogenphosphate + Undecaprenyl phosphate in the cytoplasm. undecaprenyl-diphosphatase (EC 3.6.1.27), encoded by Pantoea_agglomerans_4__.RAST.CDS.3283.
- Peptidoglycan polymer (n-1 subunits) + Prenol-45n teichoic acid-glucose substituted <=> glycerol teichoic acid (n=45), linked, glucose substituted + Undecaprenyl phosphate in the cytoplasm. Teichoic acid glucose substituted export, encoded by Pantoea_agglomerans_4__.RAST.CDS.2578 and unknown gene.
- Peptidoglycan polymer (n-1 subunits) + Prenol-45n teichoic acid <=> glycerol teichoic acid (n=45), linked, unsubstituted + Undecaprenyl phosphate in the cytoplasm. Teichoic acid unsubstituted export, encoded by unknown gene and Pantoea_agglomerans_4__.RAST.CDS.2578.
- proton + Nicotinamide adenine dinucleotide phosphate - reduced + UDP-N-acetyl-3-O-(1-carboxyvinyl)-D-glucosamine => Nicotinamide adenine dinucleotide phosphate + UDP-N-acetylmuramate in the cytoplasm. UDP-N-acetylenolpyruvoylglucosamine reductase (EC 1.1.1.158), encoded by Pantoea_agglomerans_4__.RAST.CDS.327.
- L-alanine + ATP + UDP-N-acetylmuramate => ADP + proton + hydrogenphosphate + UDP-N-acetylmuramoyl-L-alanine in the cytoplasm. UDP-N-acetylmuramoyl-L-alanine synthetase (EC 6.3.2.8), encoded by Pantoea_agglomerans_4__.RAST.CDS.764.
- ATP + D-Glutamate + UDP-N-acetylmuramoyl-L-alanine => ADP + proton + hydrogenphosphate + UDP-N-acetylmuramoyl-L-alanyl-D-glutamate in the cytoplasm. UDP-N-acetylmuramoyl-L-alanyl-D-glutamate synthetase (EC 6.3.2.9), encoded by Pantoea_agglomerans_4__.RAST.CDS.761.
- meso-2,6-Diaminoheptanedioate + ATP + UDP-N-acetylmuramoyl-L-alanyl-D-glutamate => ADP + proton + hydrogenphosphate + UDP-N-acetylmuramoyl-L-alanyl-D-gamma-glutamyl-meso-2,6-diaminopimelate in the cytoplasm. UDP-N-acetylmuramoyl-L-alanyl-D-glutamyl-meso-2,6-diaminopimelate synthetase (EC 6.3.2.13), encoded by Pantoea_agglomerans_4__.RAST.CDS.758.
- D-Alanyl-D-alanine + ATP + UDP-N-acetylmuramoyl-L-alanyl-D-gamma-glutamyl-meso-2,6-diaminopimelate => ADP + proton + hydrogenphosphate + UDP-N-acetylmuramoyl-L-alanyl-D-glutamyl-meso-2,6-diaminopimeloyl-D-alanyl-D-alanine in the cytoplasm. UDP-N-acetylmuramoyl-L-alanyl-D-glutamyl-meso-2,6-diaminopimeloyl-D-alanyl-D-alanine synthetase (EC 6.3.2.15), no gene assigned.
- Farnesyl diphosphate + 8 Isopentenyl diphosphate => 8 Diphosphate + Undecaprenyl diphosphate in the cytoplasm. Undecaprenyl diphosphate synthase (EC 2.5.1.31), encoded by Pantoea_agglomerans_4__.RAST.CDS.849.